Biosynthesis of various plant secondary metabolites - Corynebacterium kalinowskii
KEGG pathway ckw00999
Organism: Corynebacterium kalinowskii (Prokaryotes > Bacteria > Actinomycetota > Corynebacterium)
Derived from the reference map by orthology, which does not show that the pathway is active here.
Class: Metabolism > Biosynthesis of other secondary metabolites

[Reactions]
- L-Methionine => S-Adenosyl-L-methionine. Orthophosphate + Diphosphate + S-Adenosyl-L-methionine <=> ATP + L-Methionine + H2O (R00177, EC 2.5.1.6). Catalysed by S-adenosylmethionine synthetase: metK (CKALI_06130).
- 3-Dehydroshikimate => 3,5-Dehydroshikimate. 3-Dehydroshikimate + NADP+ <=> 3,5-Dehydroshikimate + NADPH + H+ (R12885, EC 1.1.1.25). Catalysed by shikimate dehydrogenase: CKALI_04295.
